L-arginine biosynthesis in Haloferax marinum

Class: Amino-acid biosynthesis. Proteins placed by automatic annotation (unreviewed entries).

Sub-pathway: carbamoyl phosphate from bicarbonate
Step 1 of 1: carbamoyl-phosphate synthase (glutamine-hydrolyzing) (EC 6.3.5.5). Genes: carA (GJR99_13780, A0A6A8G9Q2)
  hydrogencarbonate + L-glutamine + 2 ATP + H2O = carbamoyl phosphate + L-glutamate + 2 ADP + phosphate + 2 H(+) [RHEA:18633]
  L-glutamine + H2O = L-glutamate + NH4(+) [RHEA:15889]
Step 1 of 1: carbamoyl-phosphate synthase (glutamine-hydrolyzing) (EC 6.3.5.5); carbamoyl-phosphate synthase (ammonia) (EC 6.3.4.16). Genes: carB (GJR99_12935, A0A6A8G8S2)
  hydrogencarbonate + L-glutamine + 2 ATP + H2O = carbamoyl phosphate + L-glutamate + 2 ADP + phosphate + 2 H(+) [RHEA:18633]
  hydrogencarbonate + NH4(+) + 2 ATP = carbamoyl phosphate + 2 ADP + phosphate + 2 H(+) [RHEA:18029]

Sub-pathway: L-arginine from L-ornithine and carbamoyl phosphate
Step 2 of 3: argininosuccinate synthase (EC 6.3.4.5). Genes: argG (GJR99_09040, A0A6A8G7Z6)
  L-citrulline + L-aspartate + ATP = 2-(N(omega)-L-arginino)succinate + AMP + diphosphate + H(+) [RHEA:10932]
Step 3 of 3: argininosuccinate lyase (EC 4.3.2.1). Genes: argH (GJR99_09045, A0A6A8G6J3)
  2-(N(omega)-L-arginino)succinate = fumarate + L-arginine [RHEA:24020]

Not placed at a step:
Member: [amino-group carrier protein]-6-phospho-L-2-aminoadipate reductase (EC 1.2.1.103); [amino-group carrier protein]-5-phospho-L-glutamate reductase (EC 1.2.1.106). Genes: lysY (GJR99_09060, A0A6A8G834)
  [amino-group carrier protein]-C-terminal-N-(1-carboxy-5-oxopentan-1-yl)-L-glutamine + phosphate + NADP(+) = [amino-group carrier protein]-C-terminal-N-(1-carboxy-5-phosphooxy-5-oxopentan-1-yl)-L-glutamine + NADPH + H(+) [RHEA:41948]
  [amino-group carrier protein]-C-terminal-gamma-(L-glutamyl-5-semialdehyde)-L-glutamate + phosphate + NADP(+) = [amino-group carrier protein]-C-terminal-gamma-(5-phospho-L-glutamyl)-L-glutamate + NADPH + H(+) [RHEA:52668]
Member: [amino group carrier protein]-gamma-(L-lysyl)-L-glutamate aminotransferase (EC 2.6.1.118); [amino-group carrier protein]-gamma-(L-ornithyl)-L-glutamate aminotransferase (EC 2.6.1.124). Genes: lysJ (GJR99_09070, A0A6A8G6F6)
  [amino-group carrier protein]-C-terminal-gamma-(L-lysyl)-L-glutamate + 2-oxoglutarate = [amino-group carrier protein]-C-terminal-N-(1-carboxy-5-oxopentan-1-yl)-L-glutamine + L-glutamate [RHEA:41952]
  [amino-group carrier protein]-C-terminal-gamma-(L-ornithyl)-L-glutamate + 2-oxoglutarate = [amino-group carrier protein]-C-terminal-gamma-(L-glutamyl-5-semialdehyde)-L-glutamate + L-glutamate [RHEA:52672]
Member: [amino-group carrier protein]-L-glutamate 6-kinase (EC 2.7.2.19); [amino-group carrier protein]-L-2-aminoadipate 6-kinase (EC 2.7.2.17). Genes: lysZ (GJR99_09065, A0A6A8G8W7)
  [amino-group carrier protein]-C-terminal-gamma-(L-glutamyl)-L-glutamate + ATP = [amino-group carrier protein]-C-terminal-gamma-(5-phospho-L-glutamyl)-L-glutamate + ADP [RHEA:52632]
  [amino-group carrier protein]-C-terminal-N-(1,4-dicarboxybutan-1-yl)-L-glutamine + ATP = [amino-group carrier protein]-C-terminal-N-(1-carboxy-5-phosphooxy-5-oxopentan-1-yl)-L-glutamine + ADP [RHEA:41944]
Member: [amino group carrier protein]-ornithine hydrolase (EC 3.5.1.132); [amino group carrier protein]-lysine hydrolase (EC 3.5.1.130). Genes: lysK (GJR99_09075, A0A6A8G7H2)
  [amino-group carrier protein]-C-terminal-gamma-(L-ornithyl)-L-glutamate + H2O = [amino-group carrier protein]-C-terminal-L-glutamate + L-ornithine [RHEA:52676]
  [amino-group carrier protein]-C-terminal-gamma-(L-lysyl)-L-glutamate + H2O = [amino-group carrier protein]-C-terminal-L-glutamate + L-lysine [RHEA:48684]
